Organism: Opitutaceae bacterium TAV5, genome GCA_000242935.3 (Verrucomicrobiota); 2 of 9 orthologous groups of one pathway present.

- AarF, Probable protein kinase of UbiI (COG0661): OPIT5_15875 (AHF91480.1, 550 aa)
- UbiG, 2-polyprenyl-6-hydroxyphenol methylase (COG2227; EC 2.1.1.222): OPIT5_11735 (AHF90776.1, 250 aa), OPIT5_21230 (AHF92397.1, 253 aa), OPIT5_24120 (AHF92818.1, 406 aa)
Not found in this genome: UbiC (COG3161), UbiA (COG0382), UbiD (COG0043), UbiX (COG0163), UbiH (COG0654), COQ7 (COG2941), COQ4 (COG5031)

Pathway or system: Ubiquinone biosynthesis.
